Organism: Triticum aestivum. Proteins placed by automatic annotation (unreviewed entries).

Sub-pathway: (S)-3-hydroxy-3-methylglutaryl-CoA from 3-isovaleryl-CoA
Step 2 of 3: methylcrotonoyl-CoA carboxylase (EC 6.4.1.4). Genes: LOC123088070 (A0A3B6I460), TraesCS7A02G102600 (A0A3B6RD67), LOC123164970 (A0A3B6TDT0)
  3-methylbut-2-enoyl-CoA + hydrogencarbonate + ATP = 3-methyl-(2E)-glutaconyl-CoA + ADP + phosphate + H(+) [RHEA:13589]

Pathway: L-leucine degradation (amino-acid degradation) in Triticum aestivum.
